A KEGG organism pathway
Organism: Methanosarcina mazei C16 (Prokaryotes > Archaea > Methanobacteriota > Methanosarcina)
The steps and any description are KEGG's general ones. This genome's genes are matched to them by orthology.

Reactions
- 3-Ketoglutaryl-[acp] methyl ester => 3-Hydroxyglutaryl-[acp] methyl ester. 3-Ketoglutaryl-[acp] methyl ester + NADPH + H+ <=> 3-Hydroxyglutaryl-[acp] methyl ester + NADP+ (R10116, EC 1.1.1.100). Catalysed by 3-oxoacyl-[acyl-carrier protein] reductase: MSMAC_2810.
- 3-Ketopimeloyl-[acp] methyl ester => 3-Hydroxypimeloyl-[acp] methyl ester. 3-Ketopimeloyl-[acp] methyl ester + NADPH + H+ <=> 3-Hydroxypimeloyl-[acp] methyl ester + NADP+ (R10120, EC 1.1.1.100). Catalysed by 3-oxoacyl-[acyl-carrier protein] reductase: MSMAC_2810.
- Biotin => Biotinyl-5'-AMP. ATP + Biotin <=> Diphosphate + Biotinyl-5'-AMP (R01074, EC 6.3.4.15). Catalysed by BirA family transcriptional regulator, biotin operon repressor / biotin---[acetyl-CoA-carboxylase] ligase: MSMAC_1580.
- Biotinyl-5'-AMP => Holo-[carboxylase]. Biotinyl-5'-AMP + Apo-[carboxylase] <=> AMP + Holo-[carboxylase] (R05145, EC 6.3.4.15). Catalysed by BirA family transcriptional regulator, biotin operon repressor / biotin---[acetyl-CoA-carboxylase] ligase: MSMAC_1580.

This pathway is Biotin metabolism - Methanosarcina mazei C16.
KEGG pathway mmac00780
Class: Metabolism > Metabolism of cofactors and vitamins
